Protein lipoylation via exogenous pathway in Solidesulfovibrio fructosivorans JJ]

Class: Protein modification. Proteins placed by automatic annotation (unreviewed entries).

Sub-pathway: protein N(6)-(lipoyl)lysine from lipoate
Step 1 of 2: lipoate--protein ligase (EC 6.3.1.20). Genes: DesfrDRAFT_3759 (E1K1K9)
  L-lysyl-[lipoyl-carrier protein] + (R)-lipoate + ATP = N(6)-[(R)-lipoyl]-L-lysyl-[lipoyl-carrier protein] + AMP + diphosphate + H(+) [RHEA:49288]
